A KEGG organism pathway
Organism: Streptomyces flavusporus (Prokaryotes > Bacteria > Actinomycetota > Streptomyces)
The steps and any description are KEGG's general ones. This genome's genes are matched to them by orthology.
Only part of this genome's gene assignments is listed here.

Reactions
Long-chain trans-2-enoyl-[acyl-carrier protein] => Long-chain acyl-[acyl-carrier protein]. Long-chain acyl-[acyl-carrier protein] + NAD+ <=> Long-chain trans-2-enoyl-[acyl-carrier protein] + NADH + H+ (R13261, EC 1.3.1.118). Catalysed by meromycolic acid enoyl-[acyl-carrier protein] reductase: fabI (ACKTSN_35895).
Very-long-chain trans-2-enoyl-[acyl-carrier protein] => Very-long-chain acyl-[acyl-carrier protein]. Very-long-chain acyl-[acyl-carrier protein] + NAD+ <=> Very-long-chain trans-2-enoyl-[acyl-carrier protein] + NADH + H+ (R13265, EC 1.3.1.118). Catalysed by meromycolic acid enoyl-[acyl-carrier protein] reductase: fabI.
Ultra-long-chain mono-unsaturated trans-2-enoyl-[acyl-carrier protein] => Ultra-long-chain mono-unsaturated acyl-[acyl-carrier protein]. Ultra-long-chain mono-unsaturated acyl-[acyl-carrier protein] + NAD+ <=> Ultra-long-chain mono-unsaturated trans-2-enoyl-[acyl-carrier protein] + NADH + H+ (R13269, EC 1.3.1.118). Catalysed by meromycolic acid enoyl-[acyl-carrier protein] reductase: fabI.
Ultra-long-chain di-unsaturated trans-2-enoyl-[acyl-carrier protein] => Ultra-long-chain di-unsaturated acyl-[acyl-carrier protein]. Ultra-long-chain di-unsaturated acyl-[acyl-carrier protein] + NAD+ <=> Ultra-long-chain di-unsaturated trans-2-enoyl-[acyl-carrier protein] + NADH + H+ (R13273, EC 1.3.1.118). Catalysed by meromycolic acid enoyl-[acyl-carrier protein] reductase: fabI.
Very-long-chain acyl-CoA => Very-long-chain alpha-carboxyacyl-CoA. ATP + Very-long-chain acyl-CoA + HCO3- <=> ADP + Orthophosphate + Very-long-chain alpha-carboxyacyl-CoA (R13256, EC 6.4.1.-). Catalysed by acyl-CoA carboxylase epsilon subunit: ACKTSN_17770.

The pathway described above: Mycolic acid biosynthesis - Streptomyces flavusporus
KEGG pathway sflu00074
Class: Metabolism > Lipid metabolism

Mycolic acids are alpha-alkyl, beta-hydroxy long-chain fatty acids, which are essential components of the cell walls of mycobacteria and related bacteria such as Nocardia and Rhodococcus. The structures of mycolic acids are composed of a meromycolic chain and an alpha-branch. Functional groups and carbon chain lengths vary depending on the genus, species and strain levels of bacteria. Corynebacteria also synthesize mycolic acids, called corynomycolic acids, which are shorter and less modified than mycobacterial mycolic acids. In mycobacteria, the biosynthetic pathway starts with de novo synthesis and elongation of fatty acids by FAS I and FAS II, respectively. FAS II products undergo further elongation, desaturation and modification to produce meromycolic acids, while carboxylation of very-long-chain acyl-CoA further elongated by FAS I yields carboxyacyl-CoA (alpha-branch). Mycolic beta-ketoester formed by condensation of the activated meromycolic chain and the carboxylated acyl chain, upon reduction, leads to the mature mycolate, TMM (trehalose monomycolate). Mycolyltransferase (Ag85) then catalyzes the transfer of a mycolate from TMM to the cell wall arabinogalactan and to other TMMs to form mAGP and TDM (trehalose dimycolate), respectively.
